Pathway: Sphingolipid metabolism - Amycolatopsis nalaikhensis
KEGG pathway anw00600
Organism: Amycolatopsis nalaikhensis (Prokaryotes > Bacteria > Actinomycetota > Amycolatopsis)
Projected from a reference pathway through KEGG orthologs, so not all of it need apply to this organism.
Only part of this genome's gene assignments is listed here.
Class: Metabolism > Lipid metabolism

Reactions
* Sphingosine 1-phosphate => Ethanolamine phosphate. Sphingosine 1-phosphate <=> Ethanolamine phosphate + Hexadecenal (R06516, EC 4.1.2.27). Catalysed by sphinganine-1-phosphate aldolase: QP939_38860.
* Sphinganine 1-phosphate => Ethanolamine phosphate. Sphinganine 1-phosphate <=> Ethanolamine phosphate + Hexadecanal (R02464, EC 4.1.2.27). Catalysed by sphinganine-1-phosphate aldolase: QP939_38860.
* Digalactosylceramide => Galactosylceramide. Digalactosylceramide + H2O <=> Galactosylceramide + D-Galactose (R04019, EC 3.2.1.22). Catalysed by alpha-galactosidase: QP939_01215, QP939_28160.
* Gangliotriaosylceramide-II3 sulfate => Lactosylceramide sulfate. Gangliotriaosylceramide-II3 sulfate + H2O <=> Lactosylceramide sulfate + N-Acetyl-D-galactosamine (R12963, EC 3.2.1.52). Catalysed by hexosaminidase: QP939_44780.
* Globoside => alpha-D-Galactosyl-(1->4)-beta-D-galactosyl-(1->4)-beta-D-glucosyl-(1<->1)-ceramide. alpha-D-Galactosyl-(1->4)-beta-D-galactosyl-(1->4)-beta-D-glucosyl-(1<->1)-ceramide + N-Acetyl-D-galactosamine <=> Globoside + H2O (R04184, EC 3.2.1.52). Catalysed by hexosaminidase: QP939_44780.
* alpha-D-Galactosyl-(1->4)-beta-D-galactosyl-(1->4)-beta-D-glucosyl-(1<->1)-ceramide => Lactosylceramide. alpha-D-Galactosyl-(1->4)-beta-D-galactosyl-(1->4)-beta-D-glucosyl-(1<->1)-ceramide + H2O <=> D-Galactose + Lactosylceramide (R03618, EC 3.2.1.22). Catalysed by alpha-galactosidase: QP939_01215, QP939_28160.
* N-Acetyl-D-galactosaminyl-(N-acetylneuraminyl)-D-galactosyl-D-glucosylceramide => GM3. N-Acetyl-D-galactosaminyl-(N-acetylneuraminyl)-D-galactosyl-D-glucosylceramide + H2O <=> GM3 + N-Acetyl-D-galactosamine (R04586, EC 3.2.1.52). Catalysed by hexosaminidase: QP939_44780.
* GA2 => Lactosylceramide. GA2 + H2O <=> Lactosylceramide + N-Acetyl-D-galactosamine (R03492, EC 3.2.1.52). Catalysed by hexosaminidase: QP939_44780.
